# THRSP
Organism: Homo sapiens
Evidence: text mining, prediction, high-throughput screens or automatic expansion of pathway diagrams; not curated as such by hand
Identifier: Q92748
Protein name: Thyroid hormone-inducible hepatic protein

Text-mined or predicted regulation:
- THRA (Thyroid hormone receptor alpha) induces transcription of THRSP [ExTRI; PMID 21529443, 2158623]
- NR1H4 (Bile acid receptor) represses transcription of THRSP [GEREDB; PMID 15899888]
- NR1I3 (Nuclear receptor subfamily 1 group I member 3) induces transcription of THRSP [ExTRI, GEREDB; PMID 20185760]
- STAT1 (Signal transducer and activator of transcription 1-alpha/beta) regulates transcription of THRSP [PAZAR, DoRothEA confidence D; PMID 17558387]
- THRB (Thyroid hormone receptor beta) induces transcription of THRSP [ExTRI; PMID 2082193]
- USF2 (Upstream stimulatory factor 2) induces transcription of THRSP [GEREDB; PMID 9268329]
- Transcription factors without a cited paper, each regulates transcription of THRSP: NR1H3 [ReMap, DoRothEA confidence D]